# beta-Lactam resistance - Anoxybacter fermentans
KEGG pathway aft01501
Organism: Anoxybacter fermentans (Prokaryotes > Bacteria > Clostridia > Anoxybacter)
The steps and any description are KEGG's general ones. This genome's genes are matched to them by orthology.
Only part of this genome's gene assignments is listed here.
Class: Human Diseases > Drug resistance: antimicrobial

## Interactions and regulation (reference wiring, genes placed by orthology)
* beta-Lactam antibiotics inhibits BBF96_09830 [mrcA], BBF96_07735 [mrdA] and the complex of BBF96_04415 [acrB] + BBF96_04410 [acrA] + BBF96_04405 [tolC].

## Genes
* BBF96_04410: hypothetical protein [K03585]
* BBF96_09830: penicillin-binding protein 1A [K05366; EC 2.4.99.28, 3.4.16.4]
* BBF96_07735: penicillin-binding protein 2 [K05515; EC 3.4.16.4]
* BBF96_04405: hypothetical protein [K12340]
* BBF96_04415: multidrug ABC transporter [K18138]
